EMBL GEMs Acidithrix ferrooxidans Py F3: Central Metabolism
Organism: Acidithrix ferrooxidans Py F3
4 reactions and 8 genes.
The model file names no subsystems; reactions are grouped by the subsystem or pathway that their identifiers have in BiGG, VMH, KEGG or MetaCyc, so a group may be only a fragment of its pathway.

- Butanoyl-CoA ⇌ Isobutyryl-CoA in the cytosol. Isobutyryl-CoA mutase (EC 5.4.99.13), encoded by WP_052604513.1 and WP_052606577.1.
- Myo-Inositol + Nicotinamide adenine dinucleotide → H+ + Nicotinamide adenine dinucleotide - reduced + 2-Inosose in the cytosol. Inositol 2-dehydrogenase (EC 1.1.1.18), encoded by WP_052606074.1 or WP_052606754.1.
- ATP + Phosphate + Pyruvate → AMP + H+ + Phosphoenolpyruvate + Diphosphate in the cytosol. Pyruvate,phosphate dikinase. (EC 2.7.9.1), encoded by WP_052604255.1 or WP_052606373.1.
- CO2 + H2O + D-Ribulose 1,5-bisphosphate → 2 3-Phospho-D-glycerate + 2 H+ in the cytosol. Ribulose-bisphosphate carboxylase (EC 4.1.1.39), encoded by WP_052604531.1 and WP_052604532.1.